Organism: Lupinus albus
Source: MapMan bin assignment (PLAZA 5.0)

4-hydroxybenzoate:polyprenyl diphosphate transferase (2):
Lalb_Chr12g0205351 Lalb_Chr12g0204281

Hexaprenyldihydroxybenzoate O-methyltransferase (1):
Lalb_Chr10g0106811

C-methyltransferase (1):
Lalb_Chr01g0012111

Hydroxylase (2):
Lalb_Chr03g0041191, Lalb_Chr19g0126031

MapMan bin: Coenzyme metabolism > prenylquinone biosynthesis > ubiquinone biosynthesis
Identifier: 7.8.3
Parent bin: Coenzyme metabolism > prenylquinone biosynthesis
Child terms with annotated genes: Coenzyme metabolism > prenylquinone biosynthesis > ubiquinone biosynthesis > 4-hydroxybenzoate:polyprenyl diphosphate transferase (COQ2) (2); Coenzyme metabolism > prenylquinone biosynthesis > ubiquinone biosynthesis > hexaprenyldihydroxybenzoate O-methyltransferase (COQ3) (1); Coenzyme metabolism > prenylquinone biosynthesis > ubiquinone biosynthesis > C-methyltransferase (COQ5) (1); Coenzyme metabolism > prenylquinone biosynthesis > ubiquinone biosynthesis > hydroxylase (COQ6) (2)
